Organism: Segatella copri DSM 18205, genome GCF_020735445.1 (Bacteroidota); 7 of 8 orthologous groups of one pathway present.

- PlsC, 1-acyl-sn-glycerol-3-phosphate acyltransferase (COG0204; EC 2.3.1.51): LK433_RS06495 (WP_040552878.1, 252 aa), LK433_RS09805 (WP_006846632.1, 185 aa)
  a 1-acyl-sn-glycero-3-phosphate + an acyl-CoA = a 1,2-diacyl-sn-glycero-3-phosphate + CoA
- CdsA, CDP-diglyceride synthetase (COG0575; EC 2.7.7.41): LK433_RS06020 (WP_006847150.1, 288 aa)
  a 1,2-diacyl-sn-glycero-3-phosphate + CTP + H(+) = a CDP-1,2-diacyl-sn-glycerol + diphosphate
- Cls, Phosphatidylserine/phosphatidylglycerophosphate/cardiolipin synthase (COG1502; EC 2.7.8.8): LK433_RS05695 (WP_006847079.1, 474 aa), LK433_RS11870 (WP_040552494.1, 421 aa)
  a CDP-1,2-diacyl-sn-glycerol + L-serine = a 1,2-diacyl-sn-glycero-3-phospho-L-serine + CMP + H(+)
- Psd, Phosphatidylserine decarboxylase (COG0688; EC 4.1.1.65): LK433_RS13490 (WP_006847852.1, 230 aa)
  a 1,2-diacyl-sn-glycero-3-phospho-L-serine + H(+) = a 1,2-diacyl-sn-glycero-3-phosphoethanolamine + CO2
- PgsA, Phosphatidylglycerophosphate synthase (COG0558; EC 2.7.8.5): LK433_RS12625 (WP_006847722.1, 222 aa)
  a CDP-1,2-diacyl-sn-glycerol + sn-glycerol 3-phosphate = a 1,2-diacyl-sn-glycero-3-phospho-(1'-sn-glycero-3'-phosphate) + CMP + H(+)
- PgpA, Phosphatidylglycerophosphatase A (COG1267; EC 3.1.3.27): LK433_RS04120 (WP_006848406.1, 182 aa), LK433_RS12630 (WP_006847723.1, 180 aa)
  a 1,2-diacyl-sn-glycero-3-phospho-(1'-sn-glycero-3'-phosphate) + H2O = a 1,2-diacyl-sn-glycero-3-phospho-(1'-sn-glycerol) + phosphate
- PgpB, Membrane-associated phospholipid phosphatase (COG0671; EC 3.1.3.27): LK433_RS10015 (WP_006846680.1, 234 aa), LK433_RS10260 (WP_006846729.1, 232 aa)
  a 1,2-diacyl-sn-glycero-3-phospho-(1'-sn-glycero-3'-phosphate) + H2O = a 1,2-diacyl-sn-glycero-3-phospho-(1'-sn-glycerol) + phosphate
Not found in this genome: PlsB (COG2937)

Pathway or system: Phospholipid biosynthesis.
